Tetrahydrofolate interconversion in Parageobacillus galactosidasius

Class: One-carbon metabolism. Proteins placed by automatic annotation (unreviewed entries).

Member: glycine hydroxymethyltransferase (EC 2.1.2.1). Genes: glyA (B9L23_18995, A0A226QP48)
  (6R)-5,10-methylene-5,6,7,8-tetrahydrofolate + glycine + H2O = (6S)-5,6,7,8-tetrahydrofolate + L-serine [RHEA:15481]
Member: methylenetetrahydrofolate dehydrogenase (NADP(+)) (EC 1.5.1.5); methenyltetrahydrofolate cyclohydrolase (EC 3.5.4.9). Genes: folD (B9L23_14275, A0A226QPG4)
  (6R)-5,10-methylene-5,6,7,8-tetrahydrofolate + NADP(+) = (6R)-5,10-methenyltetrahydrofolate + NADPH [RHEA:22812]
  (6R)-5,10-methenyltetrahydrofolate + H2O = (6R)-10-formyltetrahydrofolate + H(+) [RHEA:23700]
Other members. Genes: B9L23_04200 (A0A226QQA2)
